FMN biosynthesis in Egicoccus halophilus

Class: Cofactor biosynthesis. Proteins placed by automatic annotation (unreviewed entries).

Sub-pathway: FMN from riboflavin (ATP route)
Step 1 of 1: riboflavin kinase (EC 2.7.1.26); FAD synthase (EC 2.7.7.2). Genes: GCM10011354_19580 (A0A8J3A8F2)
  riboflavin + ATP = FMN + ADP + H(+) [RHEA:14357]
  FMN + ATP + H(+) = FAD + diphosphate [RHEA:17237]
